L-serine biosynthesis in Oleispira antarctica RB-8

Class: Amino-acid biosynthesis. Proteins placed by automatic annotation (unreviewed entries).

Sub-pathway: L-serine from 3-phospho-D-glycerate
Step 1 of 3: phosphoglycerate dehydrogenase (EC 1.1.1.95); 2-oxoglutarate reductase (EC 1.1.1.399). Genes: serA (OLEAN_C35870, R4YUC2)
  (2R)-3-phosphoglycerate + NAD(+) = 3-phosphooxypyruvate + NADH + H(+) [RHEA:12641]
  (R)-2-hydroxyglutarate + NAD(+) = 2-oxoglutarate + NADH + H(+) [RHEA:49612]
Step 2 of 3: phosphoserine transaminase (EC 2.6.1.52). Genes: serC (OLEAN_C13900, R4YLF0)
  O-phospho-L-serine + 2-oxoglutarate = 3-phosphooxypyruvate + L-glutamate [RHEA:14329]
  4-(phosphooxy)-L-threonine + 2-oxoglutarate = (R)-3-hydroxy-2-oxo-4-phosphooxybutanoate + L-glutamate [RHEA:16573]
Step 3 of 3: phosphoserine phosphatase (EC 3.1.3.3). Genes: serB (OLEAN_C35810, R4YRP0)
  O-phospho-D-serine + H2O = D-serine + phosphate [RHEA:24873]
  O-phospho-L-serine + H2O = L-serine + phosphate [RHEA:21208]
